# alpha-Linolenic acid metabolism - Xanthomonas sp. SS
KEGG pathway xas00592
Organism: Xanthomonas sp. SS (Prokaryotes > Bacteria > other Gammaproteobacteria > Xanthomonas)
The steps and any description are KEGG's general ones. This genome's genes are matched to them by orthology.
Class: Metabolism > Lipid metabolism

[Reactions]
3-Oxo-OPC8-CoA => OPC6-CoA. OPC6-CoA + Acetyl-CoA <=> CoA + 3-Oxo-OPC8-CoA (R07891, EC 2.3.1.16). Catalysed by acetyl-CoA acyltransferase: fadA (HEP74_01965).
3-Oxo-OPC6-CoA => OPC4-CoA. OPC4-CoA + Acetyl-CoA <=> CoA + 3-Oxo-OPC6-CoA (R07895, EC 2.3.1.16). Catalysed by acetyl-CoA acyltransferase: fadA.
3-Oxo-OPC4-CoA => (+)-7-Isojasmonic acid CoA. (+)-7-Isojasmonic acid CoA + Acetyl-CoA <=> CoA + 3-Oxo-OPC4-CoA (R07899, EC 2.3.1.16). Catalysed by acetyl-CoA acyltransferase: fadA.
Phosphatidylcholine => (9Z,12Z,15Z)-Octadecatrienoic acid. Phosphatidylcholine + H2O <=> 1-Acyl-sn-glycero-3-phosphocholine + (9Z,12Z,15Z)-Octadecatrienoic acid (R07859, EC 3.1.1.4). Catalysed by phospholipase A1/A2: HEP74_01773.
Phosphatidylcholine => (9Z,12Z,15Z)-Octadecatrienoic acid. Phosphatidylcholine + H2O <=> 2-Acyl-sn-glycero-3-phosphocholine + (9Z,12Z,15Z)-Octadecatrienoic acid (R07860, EC 3.1.1.32). Catalysed by phospholipase A1/A2: HEP74_01773.
